Fatty acid biosynthesis in Solitalea canadensis DSM 3403

Class: Lipid metabolism. Proteins placed by automatic annotation (unreviewed entries).

Member: enoyl-[acyl-carrier-protein] reductase (NADH) (EC 1.3.1.9); trans-2-enoyl-CoA reductase (NAD(+)) (EC 1.3.1.44). Genes: fabV (Solca_0028, H8KSP8)
  a 2,3-saturated acyl-[ACP] + NAD(+) = a (2E)-enoyl-[ACP] + NADH + H(+) [RHEA:10240]
  a 2,3-saturated acyl-CoA + NAD(+) = a (2E)-enoyl-CoA + NADH + H(+) [RHEA:18177]
Member: beta-ketoacyl-[acyl-carrier-protein] synthase III (EC 2.3.1.180). Genes: fabH (Solca_3251, H8KWT2)
  malonyl-[ACP] + acetyl-CoA + H(+) = 3-oxobutanoyl-[ACP] + CO2 + CoA [RHEA:12080]
Member: 3-oxoacyl-[acyl-carrier-protein] reductase (EC 1.1.1.100). Genes: Solca_0288 (H8KSX2)
  a (3R)-hydroxyacyl-[ACP] + NADP(+) = a 3-oxoacyl-[ACP] + NADPH + H(+) [RHEA:17397]
Member: beta-ketoacyl-[acyl-carrier-protein] synthase I (EC 2.3.1.41); beta-ketoacyl-[acyl-carrier-protein] synthase II (EC 2.3.1.179). Genes: Solca_3620 (H8KLC2), Solca_3403 (H8KX81)
  a fatty acyl-[ACP] + malonyl-[ACP] + H(+) = a 3-oxoacyl-[ACP] + holo-[ACP] + CO2 [RHEA:22836]
  (9Z)-hexadecenoyl-[ACP] + malonyl-[ACP] + H(+) = 3-oxo-(11Z)-octadecenoyl-[ACP] + holo-[ACP] + CO2 [RHEA:55040]
Other members. Genes: Solca_3250 (H8KWT1), acpP (Solca_3404, H8KX82)
